Glycogen biosynthesis in Halospina denitrificans

Class: Glycan biosynthesis. Proteins placed by automatic annotation (unreviewed entries).

Member: glucose-1-phosphate adenylyltransferase (EC 2.7.7.27). Genes: glgC (DES49_1512, A0A4V3EQJ1)
  alpha-D-glucose 1-phosphate + ATP + H(+) = ADP-alpha-D-glucose + diphosphate [RHEA:12120]
Member: starch synthase (EC 2.4.1.21). Genes: glgA (DES49_1510, A0A4R7JUB6)
  [(1->4)-alpha-D-glucosyl](n) + ADP-alpha-D-glucose = [(1->4)-alpha-D-glucosyl](n+1) + ADP + H(+) [RHEA:18189]
Other members. Genes: glgB (DES49_1511, A0A4R7JVC9)
